Organism: Leifsonia tongyongensis. Proteins placed by automatic annotation (unreviewed entries).

Sub-pathway: glycine from L-threonine
Step 2 of 2: glycine C-acetyltransferase (EC 2.3.1.29). Genes: kbl (G3T36_03455, A0A6L9XU46)
  glycine + acetyl-CoA = (2S)-2-amino-3-oxobutanoate + CoA [RHEA:20736]

Pathway: L-threonine degradation via oxydo-reductase pathway (amino-acid degradation) in Leifsonia tongyongensis.
